AGORA2 Cutibacterium acnes PA 21 1 L1: Transport, extracellular (part 1 of 2)
Organism: Cutibacterium acnes PA 21 1 L1
130 reactions and 98 genes.

- meso-2,6-Diaminoheptanedioate [extracellular space] + H+ [extracellular space] ⇌ meso-2,6-Diaminoheptanedioate [cytosol] + H+ [cytosol]. meso-2,6-Diaminoheptanedioate transport via proton symport, reversible, no gene assigned.
- 2-Hydroxyphenylacetate [extracellular space] + H+ [extracellular space] ⇌ 2-Hydroxyphenylacetate [cytosol] + H+ [cytosol]. 2-Hydroxyphenylacetate transport in via proton symport reversible, no gene assigned.
- N-acetyl-D-glucosamine [extracellular space] + Phosphoenolpyruvate [cytosol] → N-acetyl-D-glucosamine 6-phosphate(2-) [cytosol] + Pyruvate [cytosol]. N-Acetyl-D-glucosamine transport via PEP:Pyr PTS (EC 2.7.1.69), encoded by Cutibacterium_acnes_PA_21_1_L1__.RAST.CDS.374 and (Cutibacterium_acnes_PA_21_1_L1__.RAST.CDS.319 or Cutibacterium_acnes_PA_21_1_L1__.RAST.CDS.730) and unknown gene and (Cutibacterium_acnes_PA_21_1_L1__.RAST.CDS.319 or Cutibacterium_acnes_PA_21_1_L1__.RAST.CDS.730).
- (R)-Acetoin [extracellular space] ⇌ (R)-Acetoin [cytosol]. R acetoin diffusion, no gene assigned.
- Acetate [extracellular space] ⇌ Acetate [cytosol]. acetate transporter, no gene assigned.
- Adenosylcobalamin [extracellular space] + ATP [cytosol] + H2O [cytosol] → Adenosylcobalamin [cytosol] + ADP [cytosol] + H+ [cytosol] + phosphate [cytosol]. Adenosylcobalamin transport via ABC system, encoded by unknown gene and Cutibacterium_acnes_PA_21_1_L1__.RAST.CDS.112 and Cutibacterium_acnes_PA_21_1_L1__.RAST.CDS.111.
- L-alanyl-L-aspartate [extracellular space] + ATP [cytosol] + H2O [cytosol] → ADP [cytosol] + L-alanyl-L-aspartate [cytosol] + H+ [cytosol] + phosphate [cytosol]. L-alanyl-L-aspartate transport via ABC system, encoded by Cutibacterium_acnes_PA_21_1_L1__.RAST.CDS.2284 or Cutibacterium_acnes_PA_21_1_L1__.RAST.CDS.2191 or (Cutibacterium_acnes_PA_21_1_L1__.RAST.CDS.1360 or Cutibacterium_acnes_PA_21_1_L1__.RAST.CDS.2283 or Cutibacterium_acnes_PA_21_1_L1__.RAST.CDS.2192) or (Cutibacterium_acnes_PA_21_1_L1__.RAST.CDS.2189 or Cutibacterium_acnes_PA_21_1_L1__.RAST.CDS.2280).
- L-alanyl-L-glutamine [extracellular space] + ATP [cytosol] + H2O [cytosol] → ADP [cytosol] + L-alanyl-L-glutamine [cytosol] + H+ [cytosol] + phosphate [cytosol]. L-alanyl-L-glutamine transport via ABC system, encoded by Cutibacterium_acnes_PA_21_1_L1__.RAST.CDS.2284 or Cutibacterium_acnes_PA_21_1_L1__.RAST.CDS.2191 or (Cutibacterium_acnes_PA_21_1_L1__.RAST.CDS.1360 or Cutibacterium_acnes_PA_21_1_L1__.RAST.CDS.2283 or Cutibacterium_acnes_PA_21_1_L1__.RAST.CDS.2192) or (Cutibacterium_acnes_PA_21_1_L1__.RAST.CDS.2280 or Cutibacterium_acnes_PA_21_1_L1__.RAST.CDS.2189).
- L-alanyl-L-glutamate [extracellular space] + ATP [cytosol] + H2O [cytosol] → ADP [cytosol] + L-alanyl-L-glutamate [cytosol] + H+ [cytosol] + phosphate [cytosol]. L-alanyl-L-glutamate transport via ABC system, encoded by Cutibacterium_acnes_PA_21_1_L1__.RAST.CDS.2284 or Cutibacterium_acnes_PA_21_1_L1__.RAST.CDS.2191 or (Cutibacterium_acnes_PA_21_1_L1__.RAST.CDS.1360 or Cutibacterium_acnes_PA_21_1_L1__.RAST.CDS.2283 or Cutibacterium_acnes_PA_21_1_L1__.RAST.CDS.2192) or (Cutibacterium_acnes_PA_21_1_L1__.RAST.CDS.2280 or Cutibacterium_acnes_PA_21_1_L1__.RAST.CDS.2189).
- L-alanylglycine [extracellular space] + ATP [cytosol] + H2O [cytosol] → ADP [cytosol] + L-alanylglycine [cytosol] + H+ [cytosol] + phosphate [cytosol]. L-alanylglycine transport via ABC system, encoded by Cutibacterium_acnes_PA_21_1_L1__.RAST.CDS.2284 or Cutibacterium_acnes_PA_21_1_L1__.RAST.CDS.2191 or (Cutibacterium_acnes_PA_21_1_L1__.RAST.CDS.2192 or Cutibacterium_acnes_PA_21_1_L1__.RAST.CDS.2283 or Cutibacterium_acnes_PA_21_1_L1__.RAST.CDS.1360) or (Cutibacterium_acnes_PA_21_1_L1__.RAST.CDS.2280 or Cutibacterium_acnes_PA_21_1_L1__.RAST.CDS.2189).
- L-alanyl-L-histidine [extracellular space] + ATP [cytosol] + H2O [cytosol] → ADP [cytosol] + L-alanyl-L-histidine [cytosol] + H+ [cytosol] + phosphate [cytosol]. L-alanyl-L-histidine transport via ABC system, encoded by Cutibacterium_acnes_PA_21_1_L1__.RAST.CDS.2284 or Cutibacterium_acnes_PA_21_1_L1__.RAST.CDS.2191 or (Cutibacterium_acnes_PA_21_1_L1__.RAST.CDS.2283 or Cutibacterium_acnes_PA_21_1_L1__.RAST.CDS.2192 or Cutibacterium_acnes_PA_21_1_L1__.RAST.CDS.1360) or (Cutibacterium_acnes_PA_21_1_L1__.RAST.CDS.2280 or Cutibacterium_acnes_PA_21_1_L1__.RAST.CDS.2189).
- L-alanyl-L-leucine [extracellular space] + ATP [cytosol] + H2O [cytosol] → ADP [cytosol] + L-alanyl-L-leucine [cytosol] + H+ [cytosol] + phosphate [cytosol]. L-alanyl-L-leucine transport via ABC system, encoded by Cutibacterium_acnes_PA_21_1_L1__.RAST.CDS.2284 or Cutibacterium_acnes_PA_21_1_L1__.RAST.CDS.2191 or (Cutibacterium_acnes_PA_21_1_L1__.RAST.CDS.1360 or Cutibacterium_acnes_PA_21_1_L1__.RAST.CDS.2192 or Cutibacterium_acnes_PA_21_1_L1__.RAST.CDS.2283) or (Cutibacterium_acnes_PA_21_1_L1__.RAST.CDS.2280 or Cutibacterium_acnes_PA_21_1_L1__.RAST.CDS.2189).
- L-alanyl-L-threonine [extracellular space] + ATP [cytosol] + H2O [cytosol] → ADP [cytosol] + L-alanyl-L-threonine [cytosol] + H+ [cytosol] + phosphate [cytosol]. L-alanyl-L-threonine transport via ABC system, encoded by Cutibacterium_acnes_PA_21_1_L1__.RAST.CDS.2284 or Cutibacterium_acnes_PA_21_1_L1__.RAST.CDS.2191 or (Cutibacterium_acnes_PA_21_1_L1__.RAST.CDS.1360 or Cutibacterium_acnes_PA_21_1_L1__.RAST.CDS.2283 or Cutibacterium_acnes_PA_21_1_L1__.RAST.CDS.2192) or (Cutibacterium_acnes_PA_21_1_L1__.RAST.CDS.2280 or Cutibacterium_acnes_PA_21_1_L1__.RAST.CDS.2189).
- L-alanine [extracellular space] + H+ [extracellular space] ⇌ L-alanine [cytosol] + H+ [cytosol]. L-Alanine Reversible Transport via Proton Symport, encoded by Cutibacterium_acnes_PA_21_1_L1__.RAST.CDS.1895.
- Allantoin [extracellular space] + H+ [extracellular space] ⇌ Allantoin [cytosol] + H+ [cytosol]. Allatoin transport in via proton symport, encoded by Cutibacterium_acnes_PA_21_1_L1__.RAST.CDS.669 or Cutibacterium_acnes_PA_21_1_L1__.RAST.CDS.2342.
- Arbutin [extracellular space] + Phosphoenolpyruvate [cytosol] → Arbutin 6-phosphate [cytosol] + Pyruvate [cytosol]. arbutin transport via PEP:Pyr PTS, encoded by Cutibacterium_acnes_PA_21_1_L1__.RAST.CDS.374 and unknown gene and Cutibacterium_acnes_PA_21_1_L1__.RAST.CDS.1193 and Cutibacterium_acnes_PA_21_1_L1__.RAST.CDS.1193 and Cutibacterium_acnes_PA_21_1_L1__.RAST.CDS.1193.
- D-Arabinose [extracellular space] + ATP [cytosol] + H2O [cytosol] → ADP [cytosol] + D-Arabinose [cytosol] + H+ [cytosol] + phosphate [cytosol]. L-arabinose transport via ABC system, no gene assigned.
- ATP [cytosol] + Biotin [extracellular space] + H2O [cytosol] → ADP [cytosol] + Biotin [cytosol] + H+ [cytosol] + phosphate [cytosol]. Biotin transport via ABC system, encoded by Cutibacterium_acnes_PA_21_1_L1__.RAST.CDS.1507.
- calcium(2+) [extracellular space] + H+ [cytosol] → calcium(2+) [cytosol] + H+ [extracellular space]. Calcium transport via proton antiport, irreversible, no gene assigned.
- ATP [cytosol] + Cob(I)alamin [extracellular space] + H2O [cytosol] → ADP [cytosol] + Cob(I)alamin [cytosol] + H+ [cytosol] + phosphate [cytosol]. Cob(1)alamin transport via ABC system (EC 3.6.3.33), encoded by Cutibacterium_acnes_PA_21_1_L1__.RAST.CDS.111 and Cutibacterium_acnes_PA_21_1_L1__.RAST.CDS.112 and unknown genes.
- ATP [cytosol] + Cob(II)alamin [extracellular space] + H2O [cytosol] → ADP [cytosol] + Cob(II)alamin [cytosol] + H+ [cytosol] + phosphate [cytosol]. Cob(II)alamin transport via ABC system, encoded by unknown gene and Cutibacterium_acnes_PA_21_1_L1__.RAST.CDS.112 and Cutibacterium_acnes_PA_21_1_L1__.RAST.CDS.111.
- ATP [cytosol] + Cadmium [cytosol] + H2O [cytosol] → ADP [cytosol] + Cadmium [extracellular space] + H+ [cytosol] + phosphate [cytosol]. cadmium transport out via ABC system (EC 3.6.3.3, 3.6.3.46), encoded by Cutibacterium_acnes_PA_21_1_L1__.RAST.CDS.2377 or Cutibacterium_acnes_PA_21_1_L1__.RAST.CDS.748.
- Cadmium [cytosol] + H+ [extracellular space] + potassium [extracellular space] ⇌ Cadmium [extracellular space] + H+ [cytosol] + potassium [cytosol]. cadmium transport out via antiport, reversible, encoded by Cutibacterium_acnes_PA_21_1_L1__.RAST.CDS.1313.
- potassium [extracellular space] ⇌ potassium [cytosol]. potassium transport via uniport reversible (facilitated diffusion), no gene assigned.
- H+ [extracellular space] + potassium [cytosol] → H+ [cytosol] + potassium [extracellular space]. potassium proton antiporter irreversible, encoded by Cutibacterium_acnes_PA_21_1_L1__.RAST.CDS.1137 or Cutibacterium_acnes_PA_21_1_L1__.RAST.CDS.1136.
- ATP [cytosol] + H2O [cytosol] + potassium [extracellular space] → ADP [cytosol] + H+ [extracellular space] + potassium [cytosol] + phosphate [cytosol]. H+/K+ Gastric/Non-Gastric P-ATPase And ABC ATPase (EC 3.6.3.10, 3.6.3.12), encoded by Cutibacterium_acnes_PA_21_1_L1__.RAST.CDS.124 or Cutibacterium_acnes_PA_21_1_L1__.RAST.CDS.123 or Cutibacterium_acnes_PA_21_1_L1__.RAST.CDS.125.
- H+ [extracellular space] + potassium [extracellular space] + Zinc [cytosol] ⇌ H+ [cytosol] + potassium [cytosol] + Zinc [extracellular space]. Zinc transport out via antiport, encoded by Cutibacterium_acnes_PA_21_1_L1__.RAST.CDS.1313.
- ATP [cytosol] + H2O [cytosol] + Zinc [extracellular space] → ADP [cytosol] + H+ [cytosol] + phosphate [cytosol] + Zinc [cytosol]. zinc transport via ABC system (EC 3.6.3.5), encoded by Cutibacterium_acnes_PA_21_1_L1__.RAST.CDS.665 and (Cutibacterium_acnes_PA_21_1_L1__.RAST.CDS.662 or Cutibacterium_acnes_PA_21_1_L1__.RAST.CDS.666 or Cutibacterium_acnes_PA_21_1_L1__.RAST.CDS.1613) and (Cutibacterium_acnes_PA_21_1_L1__.RAST.CDS.1611 or Cutibacterium_acnes_PA_21_1_L1__.RAST.CDS.667).
- cellobiose [extracellular space] + Phosphoenolpyruvate [cytosol] → 6-Phospho-beta-D-glucosyl-(1,4)-D-glucose [cytosol] + Pyruvate [cytosol]. cellobiose transport via PEPPyr PTS, encoded by Cutibacterium_acnes_PA_21_1_L1__.RAST.CDS.1232 and Cutibacterium_acnes_PA_21_1_L1__.RAST.CDS.1231.
- ATP [cytosol] + L-cysteinylglycine [extracellular space] + H2O [cytosol] → ADP [cytosol] + L-cysteinylglycine [cytosol] + H+ [cytosol] + phosphate [cytosol]. L-cysteinylglycine transport via ABC system, encoded by Cutibacterium_acnes_PA_21_1_L1__.RAST.CDS.2284 or Cutibacterium_acnes_PA_21_1_L1__.RAST.CDS.2191 or (Cutibacterium_acnes_PA_21_1_L1__.RAST.CDS.1360 or Cutibacterium_acnes_PA_21_1_L1__.RAST.CDS.2192 or Cutibacterium_acnes_PA_21_1_L1__.RAST.CDS.2283) or (Cutibacterium_acnes_PA_21_1_L1__.RAST.CDS.2280 or Cutibacterium_acnes_PA_21_1_L1__.RAST.CDS.2189).
- CO2 [extracellular space] ⇌ CO2 [cytosol]. CO2 Transporter via Diffusion, no gene assigned.
- Co2+ [cytosol] ⇌ Co2+ [extracellular space]. cobalt transport in/out via permease (no H+), encoded by Cutibacterium_acnes_PA_21_1_L1__.RAST.CDS.1838.
- cytosine [extracellular space] + H+ [extracellular space] ⇌ cytosine [cytosol] + H+ [cytosol]. cytosine transport inout via proton symporter, encoded by Cutibacterium_acnes_PA_21_1_L1__.RAST.CDS.669 or Cutibacterium_acnes_PA_21_1_L1__.RAST.CDS.2342.
- L-cysteine [extracellular space] + H+ [extracellular space] ⇌ L-cysteine [cytosol] + H+ [cytosol]. L-cysteine reversible transport via proton symport, no gene assigned.
- D-alanine [extracellular space] + H+ [extracellular space] ⇌ D-alanine [cytosol] + H+ [cytosol]. D-Alanine Transport via Proton Symport, encoded by (Cutibacterium_acnes_PA_21_1_L1__.RAST.CDS.2424 or Cutibacterium_acnes_PA_21_1_L1__.RAST.CDS.1759 or Cutibacterium_acnes_PA_21_1_L1__.RAST.CDS.2406 or Cutibacterium_acnes_PA_21_1_L1__.RAST.CDS.2425) or Cutibacterium_acnes_PA_21_1_L1__.RAST.CDS.1895 or (unknown gene and (Cutibacterium_acnes_PA_21_1_L1__.RAST.CDS.1759 or Cutibacterium_acnes_PA_21_1_L1__.RAST.CDS.2424 or Cutibacterium_acnes_PA_21_1_L1__.RAST.CDS.2406 or Cutibacterium_acnes_PA_21_1_L1__.RAST.CDS.2425)).
- ATP [cytosol] + 2-deoxy-D-ribose [extracellular space] + H2O [cytosol] → ADP [cytosol] + 2-deoxy-D-ribose [cytosol] + H+ [cytosol] + phosphate [cytosol]. Deoxyribose transport via ABC system, encoded by Cutibacterium_acnes_PA_21_1_L1__.RAST.CDS.21 and Cutibacterium_acnes_PA_21_1_L1__.RAST.CDS.19 and Cutibacterium_acnes_PA_21_1_L1__.RAST.CDS.18 and Cutibacterium_acnes_PA_21_1_L1__.RAST.CDS.17.
- H+ [extracellular space] + D-serine [extracellular space] ⇌ H+ [cytosol] + D-serine [cytosol]. d_Serine transport via proton symport, encoded by Cutibacterium_acnes_PA_21_1_L1__.RAST.CDS.2406 or Cutibacterium_acnes_PA_21_1_L1__.RAST.CDS.2425 or Cutibacterium_acnes_PA_21_1_L1__.RAST.CDS.1759 or Cutibacterium_acnes_PA_21_1_L1__.RAST.CDS.2424.
- H+ [extracellular space] + D-lactate [extracellular space] ⇌ H+ [cytosol] + D-lactate [cytosol]. D-Lactate Transport via Proton Symport, no gene assigned.
- ATP [cytosol] + Fe2+ [extracellular space] + H2O [cytosol] → ADP [cytosol] + Fe2+ [cytosol] + H+ [cytosol] + phosphate [cytosol]. iron (II) transport via ABC system, encoded by Cutibacterium_acnes_PA_21_1_L1__.RAST.CDS.1796.
- ATP [cytosol] + Fe3+ [extracellular space] + H2O [cytosol] → ADP [cytosol] + Fe3+ [cytosol] + H+ [cytosol] + phosphate [cytosol]. iron (III) transport via ABC system (EC 3.6.3.30), no gene assigned.
- ATP [cytosol] + 2 Citrate [extracellular space] + Fe3+ [extracellular space] + H2O [cytosol] → ADP [cytosol] + 2 Citrate [cytosol] + Fe3+ [cytosol] + H+ [cytosol] + phosphate [cytosol]. iron (III) dicitrate transport via ABC system, encoded by Cutibacterium_acnes_PA_21_1_L1__.RAST.CDS.709 or Cutibacterium_acnes_PA_21_1_L1__.RAST.CDS.1904.
- Folate [extracellular space] + H+ [extracellular space] ⇌ Folate [cytosol] + H+ [cytosol]. Folate Transport via Proton Symport, no gene assigned.
- Formate [extracellular space] ⇌ Formate [cytosol]. formate transport via diffusion, no gene assigned.
- D-Fructose [extracellular space] + Phosphoenolpyruvate [cytosol] → D-Fructose 1-phosphate [cytosol] + Pyruvate [cytosol]. D-fructose transport via PEP:Pyr PTS, encoded by Cutibacterium_acnes_PA_21_1_L1__.RAST.CDS.374 and unknown gene and (Cutibacterium_acnes_PA_21_1_L1__.RAST.CDS.153 or Cutibacterium_acnes_PA_21_1_L1__.RAST.CDS.2368) and Cutibacterium_acnes_PA_21_1_L1__.RAST.CDS.153 and Cutibacterium_acnes_PA_21_1_L1__.RAST.CDS.153.
- galactitol [extracellular space] + Phosphoenolpyruvate [cytosol] → Galactitol 1-phosphate [cytosol] + Pyruvate [cytosol]. Galactitol transport via PEP:Pyr PTS, encoded by unknown gene and Cutibacterium_acnes_PA_21_1_L1__.RAST.CDS.374 and (Cutibacterium_acnes_PA_21_1_L1__.RAST.CDS.23 or Cutibacterium_acnes_PA_21_1_L1__.RAST.CDS.386) and (Cutibacterium_acnes_PA_21_1_L1__.RAST.CDS.387 or Cutibacterium_acnes_PA_21_1_L1__.RAST.CDS.378) and Cutibacterium_acnes_PA_21_1_L1__.RAST.CDS.24.
- ATP [cytosol] + D-Galactose [extracellular space] + H2O [cytosol] → ADP [cytosol] + D-Galactose [cytosol] + H+ [cytosol] + phosphate [cytosol]. D-galactose transport via ABC system (EC 3.6.3.17), no gene assigned.
- D-Galactose [extracellular space] + 2 H+ [extracellular space] ⇌ D-Galactose [cytosol] + 2 H+ [cytosol]. D-Galactose Transport via Proton Symport, encoded by Cutibacterium_acnes_PA_21_1_L1__.RAST.CDS.1300.
- D-Glucosamine [extracellular space] + Phosphoenolpyruvate [cytosol] → D-Glucosamine 6-phosphate [cytosol] + Pyruvate [cytosol]. D-glucosamine transport via PEP:Pyr PTS, encoded by unknown gene and Cutibacterium_acnes_PA_21_1_L1__.RAST.CDS.374.
- glycolaldehyde [extracellular space] ⇌ glycolaldehyde [cytosol]. Glycoaldehydye reversible transport, no gene assigned.
- D-glucose [extracellular space] + Phosphoenolpyruvate [cytosol] → D-Glucose 6-phosphate [cytosol] + Pyruvate [cytosol]. D-glucose transport via PEP:Pyr PTS, encoded by (unknown gene and Cutibacterium_acnes_PA_21_1_L1__.RAST.CDS.318 and unknown genes and Cutibacterium_acnes_PA_21_1_L1__.RAST.CDS.318 and Cutibacterium_acnes_PA_21_1_L1__.RAST.CDS.374 and unknown gene).
- D-glucose [extracellular space] + H+ [extracellular space] → D-glucose [cytosol] + H+ [cytosol]. D-glucose transport in via proton symport, encoded by Cutibacterium_acnes_PA_21_1_L1__.RAST.CDS.1300.
- ATP [cytosol] + Glycyl-L-asparagine [extracellular space] + H2O [cytosol] → ADP [cytosol] + Glycyl-L-asparagine [cytosol] + H+ [cytosol] + phosphate [cytosol]. Glycyl-L-asparagine transport via ABC system, encoded by Cutibacterium_acnes_PA_21_1_L1__.RAST.CDS.2284 or Cutibacterium_acnes_PA_21_1_L1__.RAST.CDS.2191 or (Cutibacterium_acnes_PA_21_1_L1__.RAST.CDS.1360 or Cutibacterium_acnes_PA_21_1_L1__.RAST.CDS.2192 or Cutibacterium_acnes_PA_21_1_L1__.RAST.CDS.2283) or (Cutibacterium_acnes_PA_21_1_L1__.RAST.CDS.2189 or Cutibacterium_acnes_PA_21_1_L1__.RAST.CDS.2280).
- ATP [cytosol] + Glycyl-L-aspartate [extracellular space] + H2O [cytosol] → ADP [cytosol] + Glycyl-L-aspartate [cytosol] + H+ [cytosol] + phosphate [cytosol]. Glycyl-L-aspartate transport via ABC system, encoded by Cutibacterium_acnes_PA_21_1_L1__.RAST.CDS.2284 or Cutibacterium_acnes_PA_21_1_L1__.RAST.CDS.2191 or (Cutibacterium_acnes_PA_21_1_L1__.RAST.CDS.2192 or Cutibacterium_acnes_PA_21_1_L1__.RAST.CDS.2283 or Cutibacterium_acnes_PA_21_1_L1__.RAST.CDS.1360) or (Cutibacterium_acnes_PA_21_1_L1__.RAST.CDS.2280 or Cutibacterium_acnes_PA_21_1_L1__.RAST.CDS.2189).
- ATP [cytosol] + glycine betaine [extracellular space] + H2O [cytosol] → ADP [cytosol] + glycine betaine [cytosol] + H+ [cytosol] + phosphate [cytosol]. Glycine betaine transport via ABC system, encoded by (Cutibacterium_acnes_PA_21_1_L1__.RAST.CDS.1587 or Cutibacterium_acnes_PA_21_1_L1__.RAST.CDS.433) or Cutibacterium_acnes_PA_21_1_L1__.RAST.CDS.430 or Cutibacterium_acnes_PA_21_1_L1__.RAST.CDS.431.
- ATP [cytosol] + Glycerol 3-phosphate [extracellular space] + H2O [cytosol] → ADP [cytosol] + Glycerol 3-phosphate [cytosol] + H+ [cytosol] + phosphate [cytosol]. sn-Glycerol 3-phosphate transport via ABC system (EC 3.6.3.20), encoded by Cutibacterium_acnes_PA_21_1_L1__.RAST.CDS.420.
- ATP [cytosol] + Gly-Cys [extracellular space] + H2O [cytosol] → ADP [cytosol] + Gly-Cys [cytosol] + H+ [cytosol] + phosphate [cytosol]. Gly-Cys ABC transporter, encoded by Cutibacterium_acnes_PA_21_1_L1__.RAST.CDS.2284 or Cutibacterium_acnes_PA_21_1_L1__.RAST.CDS.2191 or (Cutibacterium_acnes_PA_21_1_L1__.RAST.CDS.2283 or Cutibacterium_acnes_PA_21_1_L1__.RAST.CDS.2192 or Cutibacterium_acnes_PA_21_1_L1__.RAST.CDS.1360) or (Cutibacterium_acnes_PA_21_1_L1__.RAST.CDS.2189 or Cutibacterium_acnes_PA_21_1_L1__.RAST.CDS.2280).
- Glycerol [cytosol] ⇌ Glycerol [extracellular space]. Glycerol Transport via Channel, encoded by Cutibacterium_acnes_PA_21_1_L1__.RAST.CDS.2446.
- ATP [cytosol] + Glycyl-L-glutamine [extracellular space] + H2O [cytosol] → ADP [cytosol] + Glycyl-L-glutamine [cytosol] + H+ [cytosol] + phosphate [cytosol]. Glycyl-L-glutamine transport via ABC system, encoded by Cutibacterium_acnes_PA_21_1_L1__.RAST.CDS.2284 or Cutibacterium_acnes_PA_21_1_L1__.RAST.CDS.2191 or (Cutibacterium_acnes_PA_21_1_L1__.RAST.CDS.1360 or Cutibacterium_acnes_PA_21_1_L1__.RAST.CDS.2192 or Cutibacterium_acnes_PA_21_1_L1__.RAST.CDS.2283) or (Cutibacterium_acnes_PA_21_1_L1__.RAST.CDS.2280 or Cutibacterium_acnes_PA_21_1_L1__.RAST.CDS.2189).
- ATP [cytosol] + Glycyl-L-glutamate [extracellular space] + H2O [cytosol] → ADP [cytosol] + Glycyl-L-glutamate [cytosol] + H+ [cytosol] + phosphate [cytosol]. Glycyl-L-glutamate transport via ABC system, encoded by Cutibacterium_acnes_PA_21_1_L1__.RAST.CDS.2284 or Cutibacterium_acnes_PA_21_1_L1__.RAST.CDS.2191 or (Cutibacterium_acnes_PA_21_1_L1__.RAST.CDS.1360 or Cutibacterium_acnes_PA_21_1_L1__.RAST.CDS.2283 or Cutibacterium_acnes_PA_21_1_L1__.RAST.CDS.2192) or (Cutibacterium_acnes_PA_21_1_L1__.RAST.CDS.2189 or Cutibacterium_acnes_PA_21_1_L1__.RAST.CDS.2280).
- Glycylleucine [extracellular space] + H+ [extracellular space] → Glycylleucine [cytosol] + H+ [cytosol]. Transport of Glycylleucine by the Apical Pept1 Amino Acid Transporters, encoded by Cutibacterium_acnes_PA_21_1_L1__.RAST.CDS.2284 or Cutibacterium_acnes_PA_21_1_L1__.RAST.CDS.2191 or (Cutibacterium_acnes_PA_21_1_L1__.RAST.CDS.1360 or Cutibacterium_acnes_PA_21_1_L1__.RAST.CDS.2283 or Cutibacterium_acnes_PA_21_1_L1__.RAST.CDS.2192) or (Cutibacterium_acnes_PA_21_1_L1__.RAST.CDS.2280 or Cutibacterium_acnes_PA_21_1_L1__.RAST.CDS.2189).